Purine metabolism in Serpentinimonas maccroryi
Subsystem of KBase model GCF_000828915.1, a genome-scale metabolic model of Serpentinimonas maccroryi. It holds 39 reactions and 32 genes.
The model file names no subsystems; reactions are grouped by the subsystem or pathway that their identifiers have in BiGG, VMH, KEGG or MetaCyc, so a group may be only a fragment of its pathway.

reaction | equation | compartment | EC | gene rule | PMID
rxn00242_c0: guanosine-3',5'-bis(diphosphate) 3'-diphosphohydrolase | H2O + Guanosine 3',5'-bis(diphosphate) -> PPi + GDP | cytosol | 3.1.7.2 | SMCB_RS05920 | -
rxn00097_c0: ATP:AMP phosphotransferase | ATP + AMP + H+ <-> 2 ADP | cytosol | 2.7.4.3 | SMCB_RS05055 | -
rxn00131_c0: AMP phosphoribohydrolase | H2O + AMP <-> ribose-5-phosphate + Adenine | cytosol | 3.2.2.4 | SMCB_RS01035 | -
rxn00139_c0: AMP:diphosphate phospho-D-ribosyltransferase | PRPP + Adenine -> PPi + AMP + H+ | cytosol | 2.4.2.7, 2.4.2.8 | SMCB_RS09000 | -
rxn02938_c0: 1-(5-Phospho-D-ribosyl)-5-amino-4-imidazolecarboxylate carboxy-lyase | H+ + 5'-Phosphoribosyl-4-carboxy-5-aminoimidazole -> CO2 + AIR | cytosol | 4.1.1.21 | (SMCB_RS11180 and SMCB_RS11185) or SMCB_RS11180 or SMCB_RS11185 | -
rxn02937_c0: 2-(Formamido)-N1-(5-phosphoribosyl)acetamidine cyclo-ligase (ADP-forming) | ATP + 5'-Phosphoribosylformylglycinamidine <-> ADP + Phosphate + H+ + AIR | cytosol | 6.3.3.1 | SMCB_RS08440 | -
rxn01445_c0: 2'-Deoxyguanosine 5'-monophosphate phosphohydrolase | H2O + dGMP -> Phosphate + Deoxyguanosine | cytosol | 3.1.3.5 | SMCB_RS08640 | -
rxn04457_c0: rxn04457 | 5-Hydroxy-2-oxo-4-ureido-2,5-dihydro-1H-imidazole-5-carboxylate -> CO2 + (R)-Allantoin | cytosol | - | - | -
rxn00790_c0: 5-phosphoribosylamine:diphosphate phospho-alpha-D-ribosyltransferase (glutamate-amidating) | H2O + L-Glutamine + PRPP -> PPi + L-Glutamate + H+ + 5-Phosphoribosylamine | cytosol | 2.4.2.14 | SMCB_RS02625 | -
rxn02895_c0: 5-Phospho-D-ribosylamine:glycine ligase (ADP-forming) | ATP + Glycine + 5-Phosphoribosylamine -> ADP + Phosphate + H+ + GAR | cytosol | 6.3.4.13 | SMCB_RS02870 | -
rxn03004_c0: 10-Formyltetrahydrofolate:5'-phosphoribosylglycinamide formyltransferase | 10-Formyltetrahydrofolate + GAR <-> H+ + Tetrahydrofolate + N-Formyl-GAR | cytosol | 2.1.2.2 | SMCB_RS08650 | -
rxn03137_c0: 10-Formyltetrahydrofolate:5'-phosphoribosyl-5-amino-4-imidazolecarboxamide formyltransferase | 10-Formyltetrahydrofolate + AICAR <-> Tetrahydrofolate + FAICAR | cytosol | 2.1.2.3 | SMCB_RS04785 | -
rxn00832_c0: IMP 1,2-hydrolase (decyclizing) | H2O + IMP <-> FAICAR | cytosol | 2.1.2.3, 3.5.4.10 | SMCB_RS04785 | -
rxn03084_c0: 5'-Phosphoribosylformylglycinamide:L-glutamine amido-ligase (ADP-forming) | H2O + ATP + L-Glutamine + N-Formyl-GAR -> ADP + Phosphate + L-Glutamate + H+ + 5'-Phosphoribosylformylglycinamidine | cytosol | 6.3.5.3 | SMCB_RS04630 | -
rxn00237_c0: ATP:GDP phosphotransferase | ATP + GDP <-> ADP + GTP | cytosol | 2.7.4.6 | SMCB_RS06990 | -
rxn00132_c0: Adenosine 5'-monophosphate phosphohydrolase | H2O + AMP -> Phosphate + Adenosine | cytosol | 3.1.3.5 | SMCB_RS08640 | -
rxn00134_c0: ATP:adenosine 5'-phosphotransferase | ATP + Adenosine -> ADP + AMP + H+ | cytosol | 2.7.1.20, 2.7.1.74 | - | -
rxn00838_c0: IMP:L-aspartate ligase (GDP-forming) | GTP + L-Aspartate + IMP -> Phosphate + GDP + 2 H+ + Adenylosuccinate | cytosol | 6.3.4.4 | SMCB_RS06780 | -
rxn00800_c0: N6-(1,2-dicarboxyethyl)AMP AMP-lyase (fumarate-forming) | Adenylosuccinate <-> AMP + Fumarate | cytosol | 4.3.2.2 | SMCB_RS09965 | -
rxn03136_c0: 1-(5'-Phosphoribosyl)-5-amino-4-(N-succinocarboxamide)-imidazole AMP-lyase | SAICAR <-> H+ + Fumarate + AICAR | cytosol | 4.3.2.2 | SMCB_RS09965 | -
rxn00831_c0: Inosine 5'-monophosphate phosphohydrolase | H2O + IMP -> Phosphate + Inosine | cytosol | 3.1.3.5, 3.1.3.99 | SMCB_RS08640 | -
rxn00095_c0: P1,P4-bis(5'-adenosyl)-tetraphosphate nucleotidebisphosphohydrolase | H2O + AppppA -> 2 ADP | cytosol | 3.6.1.41 | SMCB_RS07505 | -
rxn01509_c0: ATP:(d)GMP phosphotransferase | ATP + H+ + dGMP <-> ADP + dGDP | cytosol | 2.7.4.12, 2.7.4.8 | SMCB_RS05910 | -
rxn01353_c0: ATP:dGDP phosphotransferase | ATP + dGDP <-> ADP + dGTP | cytosol | 2.7.4.6 | SMCB_RS06990 | -
rxn03147_c0: 1-(5-Phosphoribosyl)-5-amino-4-carboxyimidazole:L-aspartate ligase (ADP-forming) | ATP + L-Aspartate + 5'-Phosphoribosyl-4-carboxy-5-aminoimidazole -> ADP + Phosphate + H+ + SAICAR | cytosol | 6.3.2.6 | SMCB_RS11210 | -
rxn00515_c0: ATP:IDP phosphotransferase | ATP + IDP <-> ADP + ITP | cytosol | 2.7.4.6 | SMCB_RS06990 | -
rxn05231_c0: 2'-Deoxyadenosine 5'-diphosphate:oxidized-thioredoxin 2'-oxidoreductase | ADP + trdrd -> H2O + dADP + trdox | cytosol | 1.17.4.1 | SMCB_RS07695 or SMCB_RS07690 | -
rxn01127_c0: ATP:dAMP phosphotransferase | ATP + H+ + dAMP <-> ADP + dADP | cytosol | 2.7.4.11, 2.7.4.3 | SMCB_RS05055 | -
rxn00839_c0: ATP:dADP phosphotransferase | ATP + dADP <-> ADP + dATP | cytosol | 2.7.4.6 | SMCB_RS06990 | -
rxn00379_c0: ATP:sulfate adenylyltransferase | ATP + Sulfate <-> PPi + APS | cytosol | 2.7.7.4 | SMCB_RS05320 or (SMCB_RS10990 and SMCB_RS05325) | -
rxn00303_c0: ATP:GTP 3'-diphosphotransferase | ATP + GTP <-> AMP + 2 H+ + Guanosine 5'-triphosphate,3'-diphosphate | cytosol | 2.7.6.5 | SMCB_RS02090 or SMCB_RS05920 | -
rxn00065_c0: ATP diphosphate-lyase (cyclizing; 3',5'-cyclic-AMP-forming) | ATP -> PPi + H+ + cAMP | cytosol | 4.6.1.1 | (SMCB_RS11390 and SMCB_RS08500 and SMCB_RS00910) or (SMCB_RS11390 and SMCB_RS08500 and SMCB_RS00910) | -
rxn00834_c0: IMP:NAD+ oxidoreductase | H2O + NAD + IMP <-> NADH + H+ + XMP | cytosol | 1.1.1.205 | SMCB_RS05875 and SMCB_RS04995 and SMCB_RS04235 | -
rxn00917_c0: Xanthosine-5'-phosphate:L-glutamine amido-ligase (AMP-forming) | H2O + ATP + L-Glutamine + XMP -> PPi + AMP + L-Glutamate + 3 H+ + GMP | cytosol | 6.3.5.2 | SMCB_RS04990 | -
rxn00913_c0: Guanosine 5'-monophosphate phosphohydrolase | H2O + GMP -> Phosphate + Guanosine | cytosol | 3.1.3.5 | SMCB_RS08640 | -
rxn00239_c0: ATP:GMP phosphotransferase | ATP + H+ + GMP <-> ADP + GDP | cytosol | 2.7.4.8 | SMCB_RS05910 | -
rxn01961_c0: Xanthosine 5'-phosphate phosphohydrolase | H2O + XMP -> Phosphate + Xanthosine | cytosol | 3.1.3.5 | SMCB_RS08640 | -
rxn01507_c0: 2'-Deoxyadenosine 5'-monophosphate phosphohydrolase | H2O + dAMP -> Phosphate + Deoxyadenosine | cytosol | 3.1.3.5 | SMCB_RS08640 | -
rxn05233_c0: 2'-Deoxyguanosine 5'-diphosphate:oxidized-thioredoxin 2'-oxidoreductase | GDP + trdrd -> H2O + dGDP + trdox | cytosol | 1.17.4.1 | SMCB_RS07695 or SMCB_RS07690 | -